Organism: Geobacillus genomosp. 3. Proteins placed by automatic annotation (unreviewed entries).

Sub-pathway: UDP-N-acetyl-alpha-D-glucosamine from N-acetyl-alpha-D-glucosamine 1-phosphate
Step 1 of 1: UDP-N-acetylglucosamine diphosphorylase (EC 2.7.7.23); glucosamine-1-phosphate N-acetyltransferase (EC 2.3.1.157). Genes: glmU (M493_00470, S5YUY3)
  N-acetyl-alpha-D-glucosamine 1-phosphate + UTP + H(+) = UDP-N-acetyl-alpha-D-glucosamine + diphosphate [RHEA:13509]
  alpha-D-glucosamine 1-phosphate + acetyl-CoA = N-acetyl-alpha-D-glucosamine 1-phosphate + CoA + H(+) [RHEA:13725]

Pathway: UDP-N-acetyl-alpha-D-glucosamine biosynthesis (nucleotide-sugar biosynthesis) in Geobacillus genomosp. 3.
